A KEGG organism pathway
Organism: Paracoccus seriniphilus (Prokaryotes > Bacteria > Alphaproteobacteria > Paracoccus)
Derived from the reference map by orthology, which does not show that the pathway is active here.

Reaction sequence 1
Step 1: L-Aspartate => 4-Phospho-L-aspartate. ATP + L-Aspartate <=> ADP + 4-Phospho-L-aspartate (R00480, EC 2.7.2.4). Catalysed by aspartate kinase: JHW44_06525, JHW44_09430.
Step 2: 4-Phospho-L-aspartate => L-Aspartate 4-semialdehyde. L-Aspartate 4-semialdehyde + Orthophosphate + NADP+ <=> 4-Phospho-L-aspartate + NADPH + H+ (R02291, EC 1.2.1.11). Catalysed by aspartate-semialdehyde dehydrogenase: JHW44_00435.
Step 3: L-Aspartate 4-semialdehyde => (2S,4S)-4-Hydroxy-2,3,4,5-tetrahydrodipicolinate. L-Aspartate 4-semialdehyde + Pyruvate <=> (2S,4S)-4-Hydroxy-2,3,4,5-tetrahydrodipicolinate + H2O (R10147, EC 4.3.3.7). Catalysed by 4-hydroxy-tetrahydrodipicolinate synthase: JHW44_12245.
Step 4: (2S,4S)-4-Hydroxy-2,3,4,5-tetrahydrodipicolinate => 2,3,4,5-Tetrahydrodipicolinate. 2,3,4,5-Tetrahydrodipicolinate + NAD+ + H2O <=> (2S,4S)-4-Hydroxy-2,3,4,5-tetrahydrodipicolinate + NADH + H+ (R04198, EC 1.17.1.8). Catalysed by 4-hydroxy-tetrahydrodipicolinate reductase: JHW44_00670. Alternatively: 2,3,4,5-Tetrahydrodipicolinate + NADP+ + H2O <=> (2S,4S)-4-Hydroxy-2,3,4,5-tetrahydrodipicolinate + NADPH + H+ (R04199, EC 1.17.1.8). Catalysed by 4-hydroxy-tetrahydrodipicolinate reductase: JHW44_00670.
Step 5: 2,3,4,5-Tetrahydrodipicolinate => N-Succinyl-2-L-amino-6-oxoheptanedioate. Succinyl-CoA + 2,3,4,5-Tetrahydrodipicolinate + H2O <=> CoA + N-Succinyl-2-L-amino-6-oxoheptanedioate (R04365, EC 2.3.1.117). Catalysed by 2,3,4,5-tetrahydropyridine-2,6-dicarboxylate N-succinyltransferase: dapD (JHW44_00385).
Step 6: N-Succinyl-2-L-amino-6-oxoheptanedioate <=> N-Succinyl-LL-2,6-diaminoheptanedioate. N-Succinyl-LL-2,6-diaminoheptanedioate + 2-Oxoglutarate <=> N-Succinyl-2-L-amino-6-oxoheptanedioate + L-Glutamate (R04475, EC 2.6.1.17). Catalysed by acetylornithine/N-succinyldiaminopimelate aminotransferase: JHW44_02980.
Step 7: N-Succinyl-LL-2,6-diaminoheptanedioate => LL-2,6-Diaminoheptanedioate. N-Succinyl-LL-2,6-diaminoheptanedioate + H2O <=> Succinate + LL-2,6-Diaminoheptanedioate (R02734, EC 3.5.1.18). Catalysed by succinyl-diaminopimelate desuccinylase: dapE (JHW44_02375).
Step 8: LL-2,6-Diaminoheptanedioate <=> meso-2,6-Diaminoheptanedioate (R02735, EC 5.1.1.7). Catalysed by diaminopimelate epimerase: JHW44_01500.
Step 9: meso-2,6-Diaminoheptanedioate => L-Lysine. meso-2,6-Diaminoheptanedioate <=> L-Lysine + CO2 (R00451, EC 4.1.1.20). Catalysed by diaminopimelate decarboxylase: lysA (JHW44_02480), JHW44_08955.

Further reactions
  meso-2,6-Diaminoheptanedioate => UDP-N-acetylmuramoyl-L-alanyl-gamma-D-glutamyl-meso-2,6-diaminopimelate. ATP + UDP-N-acetylmuramoyl-L-alanyl-D-glutamate + meso-2,6-Diaminoheptanedioate <=> ADP + Orthophosphate + UDP-N-acetylmuramoyl-L-alanyl-gamma-D-glutamyl-meso-2,6-diaminopimelate (R02788, EC 6.3.2.13). Catalysed by UDP-N-acetylmuramoyl-L-alanyl-D-glutamate--2,6-diaminopimelate ligase: JHW44_03950.
  UDP-N-acetylmuramoyl-L-alanyl-gamma-D-glutamyl-meso-2,6-diaminopimelate => UDP-N-acetylmuramoyl-L-alanyl-D-glutamyl-6-carboxy-L-lysyl-D-alanyl-D-alanine. ATP + UDP-N-acetylmuramoyl-L-alanyl-gamma-D-glutamyl-meso-2,6-diaminopimelate + D-Alanyl-D-alanine <=> ADP + Orthophosphate + UDP-N-acetylmuramoyl-L-alanyl-D-glutamyl-6-carboxy-L-lysyl-D-alanyl-D-alanine (R04617, EC 6.3.2.10). Catalysed by UDP-N-acetylmuramoyl-tripeptide--D-alanyl-D-alanine ligase: murF (JHW44_03955).
  L-Homoserine <=> L-Aspartate 4-semialdehyde. L-Homoserine + NAD+ <=> L-Aspartate 4-semialdehyde + NADH + H+ (R01773, EC 1.1.1.3). Catalysed by homoserine dehydrogenase: JHW44_08570.
  L-Homoserine <=> L-Aspartate 4-semialdehyde. L-Homoserine + NADP+ <=> L-Aspartate 4-semialdehyde + NADPH + H+ (R01775, EC 1.1.1.3). Catalysed by homoserine dehydrogenase: JHW44_08570.

Compounds on the reference map, across all species
Acetyl-CoA; 2-Oxoglutarate; L-Lysine; L-Aspartate; L-Homoserine; 2-Oxoadipate; L-Aspartate 4-semialdehyde; N6-(L-1,3-Dicarboxypropyl)-L-lysine; LL-2,6-Diaminoheptanedioate; meso-2,6-Diaminoheptanedioate; L-2-Aminoadipate; (R)-2-Hydroxybutane-1,2,4-tricarboxylate; 4-Phospho-L-aspartate; L-2-Amino-6-oxoheptanedioate; 2,3,4,5-Tetrahydrodipicolinate; (Z)-But-1-ene-1,2,4-tricarboxylate; L-2-Aminoadipate 6-semialdehyde; N6-Acetyl-LL-2,6-diaminoheptanedioate; N-Succinyl-LL-2,6-diaminoheptanedioate; N-Succinyl-2-L-amino-6-oxoheptanedioate; UDP-N-acetylmuramoyl-L-alanyl-gamma-D-glutamyl-meso-2,6-diaminopimelate; UDP-N-acetylmuramoyl-L-alanyl-D-glutamyl-6-carboxy-L-lysyl-D-alanyl-D-alanine; alpha-Aminoadipoyl-S-acyl enzyme; N-Acetyl-L-2-amino-6-oxopimelate; L-2-Aminoadipate adenylate; Homoisocitrate; L-Pyrrolysine; LysW-gamma-L-alpha-aminoadipate; LysW-gamma-L-alpha-aminoadipyl 6-phosphate; LysW-gamma-L-alpha-aminoadipate 6-semialdehyde; LysW-gamma-L-lysine; (2S,4S)-4-Hydroxy-2,3,4,5-tetrahydrodipicolinate; (2R,3R)-3-Methylornithine; (2R,3R)-3-Methylornithinyl-N6-lysine; (2R,3R)-3-Methylglutamyl-5-semialdehyde-N6-lysine

The pathway described above: Lysine biosynthesis - Paracoccus seriniphilus
KEGG pathway psew00300
Class: Metabolism > Amino acid metabolism

Modules complete in this genome
  Lysine biosynthesis, succinyl-DAP pathway, aspartate => lysine (M00016)

Related pathways
  Glycolysis / Gluconeogenesis; Citrate cycle (TCA cycle); Alanine, aspartate and glutamate metabolism; Glycine, serine and threonine metabolism; Lysine degradation; Peptidoglycan biosynthesis; Pyruvate metabolism
